DNA replication in Kribbella soli

Class: Genetic information processing. Proteins placed by automatic annotation (unreviewed entries).

Member: ribonucleoside-diphosphate reductase (EC 1.17.4.1). Genes: E0H45_37870 (A0A4R0GZP4), E0H45_37865 (A0A4R0H379)
  a 2'-deoxyribonucleoside 5'-diphosphate + [thioredoxin]-disulfide + H2O = a ribonucleoside 5'-diphosphate + [thioredoxin]-dithiol [RHEA:23252]
